L-phenylalanine biosynthesis in Litoreibacter albidus

Class: Amino-acid biosynthesis. Proteins placed by automatic annotation (unreviewed entries).

Sub-pathway: phenylpyruvate from prephenate
Step 1 of 1: prephenate dehydratase (EC 4.2.1.51). Genes: SAMN04488001_3401 (A0A1H3C8Y6)
  prephenate + H(+) = 3-phenylpyruvate + CO2 + H2O [RHEA:21648]
